L-lysine biosynthesis via AAA pathway in Schizosaccharomyces octosporus yFS286

Class: Amino-acid biosynthesis. Proteins placed by automatic annotation (unreviewed entries).

Sub-pathway: L-alpha-aminoadipate from 2-oxoglutarate
Step 1 of 5: homocitrate synthase (EC 2.3.3.14). Genes: SOCG_01268 (S9PU93)
  acetyl-CoA + 2-oxoglutarate + H2O = (2R)-homocitrate + CoA + H(+) [RHEA:12929]
Step 3 of 5: homoaconitate hydratase (EC 4.2.1.36). Genes: SOCG_02422 (S9Q5L9)
  (2R,3S)-homoisocitrate = cis-homoaconitate + H2O [RHEA:15485]

Sub-pathway: L-lysine from L-alpha-aminoadipate (fungal route)
Step 1 of 3: L-aminoadipate-semialdehyde dehydrogenase (EC 1.2.1.31); L-2-aminoadipate reductase (EC 1.2.1.95). Genes: SOCG_03138 (S9PXW5)
  (S)-2-amino-6-oxohexanoate + NADP(+) + H2O = L-2-aminoadipate + NADPH + 2 H(+) [RHEA:12304]
  (S)-2-amino-6-oxohexanoate + NAD(+) + H2O = L-2-aminoadipate + NADH + 2 H(+) [RHEA:12308]
  (S)-2-amino-6-oxohexanoate + AMP + diphosphate + NADP(+) = L-2-aminoadipate + NADPH + ATP + H(+) [RHEA:46936]
Step 3 of 3: saccharopine dehydrogenase (NAD(+), L-lysine-forming) (EC 1.5.1.7). Genes: SOCG_01973 (S9RKI4)
  L-saccharopine + NAD(+) + H2O = L-lysine + 2-oxoglutarate + NADH + H(+) [RHEA:12440]
